IMP biosynthesis via salvage pathway in Albidovulum inexpectatum

Class: Purine metabolism. Proteins placed by automatic annotation (unreviewed entries).

Sub-pathway: IMP from hypoxanthine
Step 1 of 1: hypoxanthine phosphoribosyltransferase (EC 2.4.2.8). Genes: LV82_01306 (A0A2S5JIL0)
  IMP + diphosphate = hypoxanthine + 5-phospho-alpha-D-ribose 1-diphosphate [RHEA:17973]
  GMP + diphosphate = guanine + 5-phospho-alpha-D-ribose 1-diphosphate [RHEA:25424]
